Organism: Rattus norvegicus (translated from human by orthology)
Evidence: text mining, prediction, high-throughput screens or automatic expansion of pathway diagrams; not curated as such by hand

Text-mined or predicted regulation:
E2f4 regulates transcription of [this gene product] [PAZAR, DoRothEA confidence D; PMID 21247883]
Transcription factors without a cited paper, each regulates transcription of [this gene product]: A0A8I5ZMQ8, A6IHU9, A6KC47, Egr1, Ets1, Fos, Foxa1, Foxp1, Prdm14, Tfap2c, Zfp263 [PAZAR, DoRothEA confidence D]; A6KIC0, Adnp, Srebf1, Tgif2 [ReMap, DoRothEA confidence D]; Atf3, Nfe2, Usf2 [ENCODE-proximal]; Gata2 [HOCOMOCO, PAZAR, DoRothEA confidence C]; Mitf [ARACNe-GTEx, PAZAR, DoRothEA confidence D]

Target: Rragc
Identifier: Q0D2L6